# Protein homeostasis > autophagy > phagophore expansion > ATG12-ATG5-ATG16 conjugation system

Organism: Solanum lycopersicum
Source: MapMan bin assignment (PLAZA 5.0)

Protein homeostasis > autophagy > phagophore expansion > ATG12-ATG5-ATG16 conjugation system > ubiquitin-fold protein (ATG12) (1):
LOC101259616

Protein homeostasis > autophagy > phagophore expansion > ATG12-ATG5-ATG16 conjugation system > regulatory factor (ATG5) (2):
Solyc02g036380.3 Solyc06g043140.4

Protein homeostasis > autophagy > phagophore expansion > ATG12-ATG5-ATG16 conjugation system > regulatory factor (ATG16) (1):
Solyc03g111740.3

Protein homeostasis > autophagy > phagophore expansion > ATG12-ATG5-ATG16 conjugation system > ATG12-conjugation E2 protein (ATG10) (1):
- LOC101262344 (ubiquitin-like-conjugating enzyme ATG10)

Identifier: 19.3.3.3
Parent bin: Protein homeostasis > autophagy > phagophore expansion
Child terms with annotated genes: Protein homeostasis > autophagy > phagophore expansion > ATG12-ATG5-ATG16 conjugation system > ubiquitin-fold protein (ATG12) (1); Protein homeostasis > autophagy > phagophore expansion > ATG12-ATG5-ATG16 conjugation system > regulatory factor (ATG5) (2); Protein homeostasis > autophagy > phagophore expansion > ATG12-ATG5-ATG16 conjugation system > regulatory factor (ATG16) (1); Protein homeostasis > autophagy > phagophore expansion > ATG12-ATG5-ATG16 conjugation system > ATG12-conjugation E2 protein (ATG10) (1)
